# Glycerophospholipid metabolism - Latilactobacillus sakei subsp. sakei
KEGG pathway lsa00564
Organism: Latilactobacillus sakei subsp. sakei (Prokaryotes > Bacteria > Bacilli > Latilactobacillus)
The steps and any description are KEGG's general ones. This genome's genes are matched to them by orthology.
Class: Metabolism > Lipid metabolism

[Reactions]
  Phosphatidate => CDP-diacylglycerol. CTP + Phosphatidate <=> Diphosphate + CDP-diacylglycerol (R01799, EC 2.7.7.41). Catalysed by phosphatidate cytidylyltransferase: cdsA (LCA_1259).
  1,2-Diacyl-sn-glycerol => Phosphatidate. ATP + 1,2-Diacyl-sn-glycerol <=> ADP + Phosphatidate (R02240, EC 2.7.1.107). Catalysed by diacylglycerol kinase (ATP): LCA_1545.
  sn-Glycero-3-phosphocholine => sn-Glycerol 3-phosphate + Choline. sn-Glycero-3-phosphocholine + H2O <=> Choline + sn-Glycerol 3-phosphate (R01030, EC 3.1.4.46). Catalysed by glycerophosphoryl diester phosphodiesterase: LCA_0243, LCA_0427, glpQ (LCA_0583).
  sn-Glycerol 3-phosphate <=> Glycerone phosphate. sn-Glycerol 3-phosphate + NAD+ <=> Glycerone phosphate + NADH + H+ (R00842, EC 1.1.1.94). Catalysed by glycerol-3-phosphate dehydrogenase (NAD(P)+): gps (LCA_0518).
  1-Acyl-sn-glycerol 3-phosphate => Phosphatidate. Phosphatidate + CoA <=> 1-Acyl-sn-glycerol 3-phosphate + Acyl-CoA (R02241, EC 2.3.1.51). Catalysed by 1-acyl-sn-glycerol-3-phosphate acyltransferase: plsC (LCA_1268).
  sn-Glycerol 3-phosphate <=> Glycerone phosphate. sn-Glycerol 3-phosphate + NADP+ <=> Glycerone phosphate + NADPH + H+ (R00844, EC 1.1.1.94). Catalysed by glycerol-3-phosphate dehydrogenase (NAD(P)+): gps.
  sn-Glycerol 3-phosphate <=> Glycerone phosphate. sn-Glycerol 3-phosphate + Oxygen <=> Glycerone phosphate + Hydrogen peroxide (R00846, EC 1.1.3.21). Catalysed by alpha-glycerophosphate oxidase: glpD (LCA_0650).
  sn-Glycerol 3-phosphate => CDP-glycerol. CTP + sn-Glycerol 3-phosphate <=> Diphosphate + CDP-glycerol (R00856, EC 2.7.7.39). Catalysed by glycerol-3-phosphate cytidylyltransferase: tagD (LCA_1574).
  sn-Glycerol 3-phosphate => 1-Acyl-sn-glycerol 3-phosphate. Acyl phosphate + sn-Glycerol 3-phosphate <=> 1-Acyl-sn-glycerol 3-phosphate + Orthophosphate (R12241, EC 2.3.1.275). Catalysed by acyl phosphate:glycerol-3-phosphate acyltransferase: LCA_0977.
  sn-Glycero-3-phosphoethanolamine => Ethanolamine + sn-Glycerol 3-phosphate. sn-Glycero-3-phosphoethanolamine + H2O <=> Ethanolamine + sn-Glycerol 3-phosphate (R01470, EC 3.1.4.46). Catalysed by glycerophosphoryl diester phosphodiesterase: LCA_0243, LCA_0427, glpQ.
  CDP-diacylglycerol => Phosphatidylglycerophosphate. CDP-diacylglycerol + sn-Glycerol 3-phosphate <=> CMP + Phosphatidylglycerophosphate (R01801, EC 2.7.8.5). Catalysed by CDP-diacylglycerol---glycerol-3-phosphate 3-phosphatidyltransferase: pgsA (LCA_0486).
  Phosphatidylglycerophosphate => Phosphatidylglycerol. Phosphatidylglycerophosphate + H2O <=> Phosphatidylglycerol + Orthophosphate (R02029, EC 3.1.3.27). Catalysed by phosphatidylglycerophosphatase: LCA_1394.
  Phosphatidylglycerol => Cardiolipin. 2 Phosphatidylglycerol <=> Cardiolipin + Glycerol (R07390, EC 2.7.8.-). Catalysed by cardiolipin synthase A/B: cls1 (LCA_0861), family), cls2 (LCA_0943).
